Pantothenate and CoA biosynthesis - Acinetobacter variabilis
KEGG pathway avb00770
Organism: Acinetobacter variabilis (Prokaryotes > Bacteria > other Gammaproteobacteria > Acinetobacter)
Genes are placed on KEGG's reference pathway by orthology. The organism may not use every step.
Class: Metabolism > Metabolism of cofactors and vitamins

Coenzyme A biosynthesis, pantothenate => CoA (module M00120, complete in this genome)
1. Pantothenate => D-4'-Phosphopantothenate. ATP + Pantothenate <=> ADP + D-4'-Phosphopantothenate (R03018, EC 2.7.1.33). Catalysed by type III pantothenate kinase: coaX (RYU24_24210).
2. D-4'-Phosphopantothenate => (R)-4'-Phosphopantothenoyl-L-cysteine. CTP + D-4'-Phosphopantothenate + L-Cysteine <=> CMP + Diphosphate + (R)-4'-Phosphopantothenoyl-L-cysteine (R04231, EC 6.3.2.5). Catalysed by phosphopantothenoylcysteine decarboxylase / phosphopantothenate---cysteine ligase: dfp (RYU24_05340).
3. (R)-4'-Phosphopantothenoyl-L-cysteine => Pantetheine 4'-phosphate. (R)-4'-Phosphopantothenoyl-L-cysteine <=> Pantetheine 4'-phosphate + CO2 (R03269, EC 4.1.1.36). Catalysed by phosphopantothenoylcysteine decarboxylase / phosphopantothenate---cysteine ligase: dfp.
4. Pantetheine 4'-phosphate <=> Dephospho-CoA. ATP + Pantetheine 4'-phosphate <=> Diphosphate + Dephospho-CoA (R03035, EC 2.7.7.3). Catalysed by pantetheine-phosphate adenylyltransferase: coaD (RYU24_08750).
5. Dephospho-CoA => CoA. ATP + Dephospho-CoA <=> ADP + CoA (R00130, EC 2.7.1.24). Catalysed by dephospho-CoA kinase: coaE (RYU24_02950).

Pantothenate biosynthesis, valine/L-aspartate => pantothenate (module M00119, partly present)
1. L-Valine <=> 3-Methyl-2-oxobutanoic acid. L-Valine + 2-Oxoglutarate <=> 3-Methyl-2-oxobutanoic acid + L-Glutamate (R01214, EC 2.6.1.42). Catalysed by branched-chain amino acid aminotransferase: ilvE (RYU24_25190).
2. 3-Methyl-2-oxobutanoic acid => 2-Dehydropantoate. 5,10-Methylenetetrahydrofolate + 3-Methyl-2-oxobutanoic acid + H2O <=> Tetrahydrofolate + 2-Dehydropantoate (R01226, EC 2.1.2.11). Catalysed by 3-methyl-2-oxobutanoate hydroxymethyltransferase: panB (RYU24_25260).
3. 2-Dehydropantoate <=> (R)-Pantoate. Reaction R02472. No gene is listed for this step.
4. New starting compound: L-Aspartate => beta-Alanine. L-Aspartate <=> beta-Alanine + CO2 (R00489, EC 4.1.1.11). Catalysed by aspartate 1-decarboxylase: panD (RYU24_08610).
5. (R)-Pantoate + beta-Alanine => Pantothenate. ATP + (R)-Pantoate + beta-Alanine <=> AMP + Diphosphate + Pantothenate (R02473, EC 6.3.2.1). Catalysed by pantoate--beta-alanine ligase: panC (RYU24_25250).

Further reactions
3-Aminopropanal => beta-Alanine. 3-Aminopropanal + NAD+ + H2O <=> beta-Alanine + NADH + H+ (R00904, EC 1.2.1.3). Catalysed by aldehyde dehydrogenase (NAD+): RYU24_12660.
Pantetheine 4'-phosphate <=> Dephospho-CoA. Dephospho-CoA + H2O <=> Pantetheine 4'-phosphate + AMP (R03036, EC 3.6.1.9). Catalysed by nucleoside triphosphate diphosphatase: mazG (RYU24_25300).
CoA + Apo-[acyl-carrier protein] => Acyl-carrier protein + Adenosine 3',5'-bisphosphate. CoA + Apo-[acyl-carrier protein] <=> Adenosine 3',5'-bisphosphate + Acyl-carrier protein (R01625, EC 2.7.8.-). Catalysed by 4'-phosphopantetheinyl transferase: ffp (RYU24_25330).
Pyruvate => (S)-2-Acetolactate. (S)-2-Acetolactate + CO2 <=> 2 Pyruvate (R00226, EC 2.2.1.6). Catalysed by acetolactate synthase I/II/III large subunit: ilvI (RYU24_25530); acetolactate synthase I/III small subunit: ilvH (RYU24_25520).
(S)-2-Acetolactate => (R)-2,3-Dihydroxy-3-methylbutanoate. (R)-2,3-Dihydroxy-3-methylbutanoate + NADP+ <=> (S)-2-Acetolactate + NADPH + H+ (R04439, EC 1.1.1.86). Catalysed by ketol-acid reductoisomerase: ilvC (RYU24_25510).
(R)-2,3-Dihydroxy-3-methylbutanoate => 3-Methyl-2-oxobutanoic acid. (R)-2,3-Dihydroxy-3-methylbutanoate <=> 3-Methyl-2-oxobutanoic acid + H2O (R04441, EC 4.2.1.9). Catalysed by dihydroxy-acid dehydratase: ilvD1 (RYU24_00340), ilvD (RYU24_00350).
Pantetheine => Pantetheine 4'-phosphate. ATP + Pantetheine <=> ADP + Pantetheine 4'-phosphate (R02971, EC 2.7.1.33). Catalysed by type III pantothenate kinase: coaX.
N-((R)-Pantothenoyl)-L-cysteine => (R)-4'-Phosphopantothenoyl-L-cysteine. ATP + N-((R)-Pantothenoyl)-L-cysteine <=> ADP + (R)-4'-Phosphopantothenoyl-L-cysteine (R04391, EC 2.7.1.33). Catalysed by type III pantothenate kinase: coaX.

Modules complete in this genome
Valine/isoleucine biosynthesis, pyruvate => valine / 2-oxobutanoate => isoleucine (M00019)
Coenzyme A biosynthesis, pantothenate => CoA (M00120)
